Virion - Adenovirus - Prionailurus viverrinus (fishing cat)
KEGG pathway pviv03267
Organism: Prionailurus viverrinus (fishing cat) (Eukaryotes > Animals > Mammals > Carnivora)
The steps and any description are KEGG's general ones. This genome's genes are matched to them by orthology.
Class: Genetic Information Processing > Information processing in viruses

Genes:
  125155672: membrane cofactor protein-like isoform X1 [K04007]
  125155674: membrane cofactor protein-like isoform X1 [K04007]
  CD80 (125175427): CD80 antigen [K05412]
  CD86 (125174631): T-lymphocyte activation antigen CD86 isoform X1 [K05413]
  CXADR (125175197): coxsackievirus and adenovirus receptor isoform X1 [K06788]
